MapMan bin: RNA biosynthesis > transcriptional regulation > Homeobox  transcription factor superfamily > transcription factor (HD-ZIP IV)
Species: Allium sativum
Database: MapMan bin assignment (PLAZA 5.0)
Identifier: 15.5.3.3
Parent bin: RNA biosynthesis > transcriptional regulation > Homeobox  transcription factor superfamily

Genes assigned to this bin (50):
- Asa2G00202
- Asa2G01225
- Asa4G04750
- Asa7G00687
- Asa6G05712
- Asa7G03537
- Asa2G01191
- Asa4G04752
- Asa7G00694
- Asa2G06072
- Asa1G00799
- Asa4G04748
- Asa7G07701
- Asa6G06991
- Asa4G00909
- Asa7G03533
- Asa4G03803
- Asa4G01313
- Asa3G01668
- Asa2G01192
- Asa4G04746
- Asa3G04636
- Asa8G01931
- Asa5G03079
- Asa4G05686
- Asa4G04757
- Asa4G04756
- Asa3G02921
- Asa2G06801
- Asa4G04749
- Asa4G01526
- Asa7G03536
- Asa3G01163
- Asa4G04754
- Asa3G04647
- Asa2G04387
- Asa4G05688
- Asa8G05072
- Asa1G00548
- Asa0G04708
- Asa2G01190
- Asa7G07700
- Asa4G04747
- Asa4G01314
- Asa7G02838
- Asa7G03531
- Asa3G04846
- Asa4G05687
- Asa6G06992
- Asa4G04755
